Clusters of the STRING functional association network
Organism: Streptomyces cellulosae

Mostly uncharacterized, incl. Helix_turn_helix, Arsenical Resistance Operon Repressor, and Chitin-binding domain type 3: GCA_000721105_00138; GCA_000721105_00260; GCA_000721105_00781; GCA_000721105_01392; GCA_000721105_01429; GCA_000721105_01599; GCA_000721105_01600; GCA_000721105_01601; GCA_000721105_01890; GCA_000721105_01930; GCA_000721105_02293; GCA_000721105_02536; GCA_000721105_03250; GCA_000721105_03531; GCA_000721105_03608; GCA_000721105_03615; GCA_000721105_04115; GCA_000721105_04874; GCA_000721105_05063; GCA_000721105_05502; GCA_000721105_08389; GCA_000721105_08763
Mixed, incl. Helix_turn_helix, Arsenical Resistance Operon Repressor, and Chitin-binding domain type 3: GCA_000721105_00138; GCA_000721105_00260; GCA_000721105_00781; GCA_000721105_01392; GCA_000721105_01429; GCA_000721105_01599; GCA_000721105_01890; GCA_000721105_01930; GCA_000721105_02293; GCA_000721105_02536; GCA_000721105_03250; GCA_000721105_03531; GCA_000721105_03615; GCA_000721105_04874; GCA_000721105_05063; GCA_000721105_08763
Helix_turn_helix, Arsenical Resistance Operon Repressor, and Bacterial regulatory proteins, tetR family: GCA_000721105_00781; GCA_000721105_01599; GCA_000721105_02293; GCA_000721105_03531; GCA_000721105_05063
Mixed, incl. 2 iron, 2 sulfur cluster binding, and Ferredoxin metabolic process: GCA_000721105_00347; GCA_000721105_00632; GCA_000721105_00765; GCA_000721105_00846; GCA_000721105_00847; GCA_000721105_00849; GCA_000721105_00990; GCA_000721105_00991; GCA_000721105_00992; GCA_000721105_00996; GCA_000721105_01003; GCA_000721105_01004; GCA_000721105_01024; GCA_000721105_01068; GCA_000721105_01069; GCA_000721105_01070; GCA_000721105_01280; GCA_000721105_01574; GCA_000721105_02256; GCA_000721105_02475; GCA_000721105_02573; GCA_000721105_03362; GCA_000721105_04170; GCA_000721105_04171; GCA_000721105_04180; GCA_000721105_04253; GCA_000721105_04715; GCA_000721105_04948; GCA_000721105_05278; GCA_000721105_06102; GCA_000721105_06135; GCA_000721105_06358; GCA_000721105_06463; GCA_000721105_06563; GCA_000721105_06565; GCA_000721105_06571; GCA_000721105_06817; GCA_000721105_06829; GCA_000721105_06898; GCA_000721105_07290; GCA_000721105_07531; GCA_000721105_08201; GCA_000721105_08202; GCA_000721105_08203; GCA_000721105_08211; GCA_000721105_08215; GCA_000721105_08742
Mixed, incl. Chitin-binding domain type 3, and Platelet-activating factor acetylhydrolase, isoform II: GCA_000721105_01429; GCA_000721105_01890; GCA_000721105_01930; GCA_000721105_03250; GCA_000721105_03615; GCA_000721105_04874; GCA_000721105_08763
Mixed, incl. 2 iron, 2 sulfur cluster binding, and Ferredoxin metabolic process: GCA_000721105_00347; GCA_000721105_00632; GCA_000721105_00765; GCA_000721105_00990; GCA_000721105_00991; GCA_000721105_00992; GCA_000721105_00996; GCA_000721105_01003; GCA_000721105_01004; GCA_000721105_01024; GCA_000721105_01068; GCA_000721105_01069; GCA_000721105_01070; GCA_000721105_01280; GCA_000721105_01574; GCA_000721105_02256; GCA_000721105_02475; GCA_000721105_02573; GCA_000721105_03362; GCA_000721105_04170; GCA_000721105_04171; GCA_000721105_04180; GCA_000721105_04253; GCA_000721105_04715; GCA_000721105_04948; GCA_000721105_06358; GCA_000721105_06463; GCA_000721105_06563; GCA_000721105_06565; GCA_000721105_06571; GCA_000721105_06817; GCA_000721105_06829; GCA_000721105_06898; GCA_000721105_07290; GCA_000721105_07531; GCA_000721105_08201; GCA_000721105_08202; GCA_000721105_08203; GCA_000721105_08215
Mixed, incl. Tyrosinase activity, and Phosphotransferase enzyme family: GCA_000721105_01600; GCA_000721105_01601; GCA_000721105_03608; GCA_000721105_04115; GCA_000721105_05502; GCA_000721105_08389
Mixed, incl. Oxidoreductase NAD-binding domain , and ferredoxin-NADP+ reductase activity: GCA_000721105_00347; GCA_000721105_00632; GCA_000721105_00765; GCA_000721105_00996; GCA_000721105_01003; GCA_000721105_01004; GCA_000721105_01068; GCA_000721105_01069; GCA_000721105_01070; GCA_000721105_01280; GCA_000721105_02256; GCA_000721105_02573; GCA_000721105_03362; GCA_000721105_04948; GCA_000721105_06571; GCA_000721105_06817; GCA_000721105_06829; GCA_000721105_07290; GCA_000721105_07531
Mostly uncharacterized, incl. Putative adhesin, and Aminoglycoside/hydroxyurea antibiotic resistance kinase: GCA_000721105_00035; GCA_000721105_00036; GCA_000721105_02561; GCA_000721105_02562; GCA_000721105_02563; GCA_000721105_02766; GCA_000721105_02767; GCA_000721105_02768; GCA_000721105_04723; GCA_000721105_05057; GCA_000721105_05058; GCA_000721105_05413; GCA_000721105_05414; GCA_000721105_05415; GCA_000721105_06749; GCA_000721105_06750; GCA_000721105_07864; GCA_000721105_07865; GCA_000721105_07866
Mostly uncharacterized, incl. Putative adhesin, and Aminoglycoside/hydroxyurea antibiotic resistance kinase: GCA_000721105_02561; GCA_000721105_02562; GCA_000721105_02563; GCA_000721105_04723; GCA_000721105_05057; GCA_000721105_05058; GCA_000721105_05413; GCA_000721105_05414; GCA_000721105_05415; GCA_000721105_07864; GCA_000721105_07865; GCA_000721105_07866
Mixed, incl. Putative adhesin, and SnoaL-like domain: GCA_000721105_02561; GCA_000721105_02562; GCA_000721105_02563; GCA_000721105_05413; GCA_000721105_05414; GCA_000721105_05415
Mixed, incl. SNARE associated Golgi protein, and Cytoplasmic vesicle membrane: GCA_000721105_00035; GCA_000721105_00036; GCA_000721105_02766; GCA_000721105_02767; GCA_000721105_02768; GCA_000721105_06749; GCA_000721105_06750
Oxidoreductase NAD-binding domain , and ferredoxin-NADP+ reductase activity: GCA_000721105_00347; GCA_000721105_00632; GCA_000721105_00765; GCA_000721105_00996; GCA_000721105_01004; GCA_000721105_01280; GCA_000721105_03362; GCA_000721105_04948; GCA_000721105_06571; GCA_000721105_06817; GCA_000721105_06829; GCA_000721105_07290
Mixed, incl. Aminoglycoside/hydroxyurea antibiotic resistance kinase, and Nucleus: GCA_000721105_00393; GCA_000721105_01214; GCA_000721105_01790; GCA_000721105_03759; GCA_000721105_05939; GCA_000721105_07193; GCA_000721105_07194
Mixed, incl. Flavodoxin, and ferredoxin-NADP+ reductase activity: GCA_000721105_00632; GCA_000721105_00765; GCA_000721105_00996; GCA_000721105_01280; GCA_000721105_06817; GCA_000721105_07290
Mixed, incl. Choline/ethanolamine kinase, and Extracellular matrix structural constituent: GCA_000721105_03698; GCA_000721105_06020; GCA_000721105_06021; GCA_000721105_06600; GCA_000721105_06601; GCA_000721105_06602
Mostly uncharacterized, incl. Gas vesicle, and Gas vesicle synthesis protein GvpL/GvpF: GCA_000721105_00739; GCA_000721105_00742; GCA_000721105_00743; GCA_000721105_00744; GCA_000721105_00745; GCA_000721105_00746; GCA_000721105_00747; GCA_000721105_00748; GCA_000721105_00749; GCA_000721105_00750; GCA_000721105_00751; GCA_000721105_01026; GCA_000721105_03224; GCA_000721105_03225; GCA_000721105_03226; GCA_000721105_03227; GCA_000721105_03228; GCA_000721105_03229; GCA_000721105_03230; GCA_000721105_03231; GCA_000721105_03232; GCA_000721105_03233; GCA_000721105_03234; GCA_000721105_03235; GCA_000721105_03236; GCA_000721105_03996; GCA_000721105_04061; GCA_000721105_04062; GCA_000721105_04088; GCA_000721105_05325; GCA_000721105_05326; GCA_000721105_05327; GCA_000721105_05328; GCA_000721105_05607; GCA_000721105_05995; GCA_000721105_06101; GCA_000721105_07097; GCA_000721105_08971
Mostly uncharacterized, incl. Gas vesicle, and Gas vesicle synthesis protein GvpL/GvpF: GCA_000721105_00739; GCA_000721105_00742; GCA_000721105_00743; GCA_000721105_00744; GCA_000721105_00745; GCA_000721105_00746; GCA_000721105_00747; GCA_000721105_00748; GCA_000721105_00749; GCA_000721105_00750; GCA_000721105_00751; GCA_000721105_03224; GCA_000721105_03225; GCA_000721105_03226; GCA_000721105_03227; GCA_000721105_03228; GCA_000721105_03229; GCA_000721105_03230; GCA_000721105_03231; GCA_000721105_03232; GCA_000721105_03233; GCA_000721105_03996; GCA_000721105_04061; GCA_000721105_04062; GCA_000721105_05325; GCA_000721105_05326; GCA_000721105_05327; GCA_000721105_05328; GCA_000721105_05607; GCA_000721105_05995; GCA_000721105_08971
Mostly uncharacterized, incl. Chloride transport, and Phospholipase_D-nuclease N-terminal: GCA_000721105_03224; GCA_000721105_03225; GCA_000721105_03226; GCA_000721105_03227; GCA_000721105_03228; GCA_000721105_03229; GCA_000721105_03230; GCA_000721105_03231; GCA_000721105_03232; GCA_000721105_03233; GCA_000721105_05325; GCA_000721105_05326; GCA_000721105_05327; GCA_000721105_05328; GCA_000721105_08971
Mixed, incl. Phospholipase_D-nuclease N-terminal, and Diacylglycerol kinase catalytic domain: GCA_000721105_03224; GCA_000721105_03229; GCA_000721105_03230; GCA_000721105_03231; GCA_000721105_03232; GCA_000721105_03233
Mixed, incl. Chloride transport, and Uncharacterized protein conserved in bacteria (DUF2252): GCA_000721105_05325; GCA_000721105_05326; GCA_000721105_05327; GCA_000721105_05328; GCA_000721105_08971
Gas vesicle, and Gas vesicle synthesis protein GvpL/GvpF: GCA_000721105_00742; GCA_000721105_00743; GCA_000721105_00744; GCA_000721105_00745; GCA_000721105_00746; GCA_000721105_00747; GCA_000721105_00748; GCA_000721105_00749; GCA_000721105_00750; GCA_000721105_00751
Gas vesicle, and Gas vesicle synthesis protein GvpL/GvpF: GCA_000721105_00742; GCA_000721105_00743; GCA_000721105_00744; GCA_000721105_00750; GCA_000721105_00751
Mostly uncharacterized, incl. Domain of unknown function (DUF4267), and CGNR zinc finger: GCA_000721105_00792; GCA_000721105_00803; GCA_000721105_01847; GCA_000721105_02786; GCA_000721105_02789; GCA_000721105_02790; GCA_000721105_02791; GCA_000721105_02826; GCA_000721105_03219; GCA_000721105_03237; GCA_000721105_03238; GCA_000721105_03428; GCA_000721105_04363; GCA_000721105_04633; GCA_000721105_04634; GCA_000721105_04635; GCA_000721105_04636; GCA_000721105_04637; GCA_000721105_05011; GCA_000721105_05012; GCA_000721105_05013; GCA_000721105_05014; GCA_000721105_05015; GCA_000721105_05016; GCA_000721105_05454; GCA_000721105_05455; GCA_000721105_05456; GCA_000721105_06481; GCA_000721105_06484; GCA_000721105_06614; GCA_000721105_07472; GCA_000721105_07473; GCA_000721105_07474; GCA_000721105_07588; GCA_000721105_07981; GCA_000721105_07982; GCA_000721105_08762; GCA_000721105_09075
Mostly uncharacterized, incl. Domain of unknown function (DUF4267), and CGNR zinc finger: GCA_000721105_00792; GCA_000721105_00803; GCA_000721105_01847; GCA_000721105_02786; GCA_000721105_02789; GCA_000721105_02790; GCA_000721105_02791; GCA_000721105_02826; GCA_000721105_03219; GCA_000721105_03237; GCA_000721105_03238; GCA_000721105_03428; GCA_000721105_04363; GCA_000721105_05011; GCA_000721105_05012; GCA_000721105_05013; GCA_000721105_05014; GCA_000721105_05015; GCA_000721105_05016; GCA_000721105_05454; GCA_000721105_05455; GCA_000721105_05456; GCA_000721105_06481; GCA_000721105_06484; GCA_000721105_06614; GCA_000721105_07588; GCA_000721105_07981; GCA_000721105_07982; GCA_000721105_08762; GCA_000721105_09075
Mixed, incl. Domain of unknown function (DUF4267), and CGNR zinc finger: GCA_000721105_00792; GCA_000721105_00803; GCA_000721105_01847; GCA_000721105_02786; GCA_000721105_02789; GCA_000721105_02790; GCA_000721105_02791; GCA_000721105_05011; GCA_000721105_05012; GCA_000721105_05013; GCA_000721105_05014; GCA_000721105_05015; GCA_000721105_05016; GCA_000721105_05454; GCA_000721105_05455; GCA_000721105_05456; GCA_000721105_06614
Mixed, incl. Domain of unknown function (DUF4267), and beta-Lactam resistance: GCA_000721105_02786; GCA_000721105_02789; GCA_000721105_02790; GCA_000721105_02791; GCA_000721105_05454; GCA_000721105_05455; GCA_000721105_05456
Mixed, incl. Helix-turn-helix of DDE superfamily endonuclease, and Bacterial regulatory proteins, tetR family: GCA_000721105_05011; GCA_000721105_05012; GCA_000721105_05013; GCA_000721105_05014; GCA_000721105_05015; GCA_000721105_05016
Mostly uncharacterized, incl. LUD domain, and Acylglycerol catabolic process: GCA_000721105_02826; GCA_000721105_03219; GCA_000721105_03237; GCA_000721105_03238; GCA_000721105_03428; GCA_000721105_04363; GCA_000721105_06481; GCA_000721105_06484; GCA_000721105_07588; GCA_000721105_07981; GCA_000721105_07982; GCA_000721105_08762; GCA_000721105_09075
Mixed, incl. Acylglycerol catabolic process, and Helix_turn_helix, Arsenical Resistance Operon Repressor: GCA_000721105_02826; GCA_000721105_03237; GCA_000721105_03238; GCA_000721105_06481; GCA_000721105_07588; GCA_000721105_09075
Mixed, incl. AAA domain, and Acetyltransferase (GNAT) domain: GCA_000721105_03219; GCA_000721105_03428; GCA_000721105_04363; GCA_000721105_06484; GCA_000721105_08762
Mixed, incl. Biosynthesis of various secondary metabolites - part 3, and EamA-like transporter family: GCA_000721105_04633; GCA_000721105_04634; GCA_000721105_04635; GCA_000721105_04636; GCA_000721105_04637
Mostly uncharacterized, incl. Winged helix DNA-binding domain, and Domain of unknown function (DUF3817): GCA_000721105_00560; GCA_000721105_00561; GCA_000721105_01023; GCA_000721105_01025; GCA_000721105_01396; GCA_000721105_02535; GCA_000721105_02537; GCA_000721105_02538; GCA_000721105_04505; GCA_000721105_04507; GCA_000721105_04508; GCA_000721105_05495; GCA_000721105_05986; GCA_000721105_05987; GCA_000721105_05988; GCA_000721105_06166; GCA_000721105_06167; GCA_000721105_07168; GCA_000721105_07169; GCA_000721105_08159; GCA_000721105_08160; GCA_000721105_09034; GCA_000721105_09035
